AMP biosynthesis via salvage pathway in Sagittula marina

Class: Purine metabolism. Proteins placed by automatic annotation (unreviewed entries).

Sub-pathway: AMP from ADP
Step 1 of 1: adenylate kinase (EC 2.7.4.3). Genes: adk (GGQ68_002700, A0A7W6DNG7), adk (GGQ68_002911, A0A7W6GTI4)
  AMP + ATP = 2 ADP [RHEA:12973]
